Cell cycle organisation > DNA replication > preinitiation > origin recognition complex > component ORC1
Sorghum bicolor, MapMan bin assignment (PLAZA 5.0)

Identifier: 13.2.1.1.1
Parent bin: Cell cycle organisation > DNA replication > preinitiation > origin recognition complex

Genes assigned to this bin (1):
- Sobic.010G067900
